5-methoxycarbonylmethyl-2-thiouridine-tRNA biosynthesis in Cyprinodon variegatus

Class: tRNA modification. Proteins placed by automatic annotation (unreviewed entries).

Member: molybdopterin-synthase adenylyltransferase (EC 2.7.7.80); molybdopterin synthase sulfurtransferase (EC 2.8.1.11). Genes: MOCS3 (A0A3Q2GFL6)
  [molybdopterin-synthase sulfur-carrier protein]-C-terminal Gly-Gly + ATP + H(+) = [molybdopterin-synthase sulfur-carrier protein]-C-terminal Gly-Gly-AMP + diphosphate [RHEA:43616]
  [molybdopterin-synthase sulfur-carrier protein]-C-terminal Gly-Gly-AMP + S-sulfanyl-L-cysteinyl-[cysteine desulfurase] + AH2 = [molybdopterin-synthase sulfur-carrier protein]-C-terminal-Gly-aminoethanethioate + L-cysteinyl-[cysteine desulfurase] + A + AMP + 2 H(+) [RHEA:48612]
Member: tRNA carboxymethyluridine synthase (EC 2.3.1.311). Genes: ENSCVAG00000015692.1 (A0A3Q2D3S3)
  uridine(34) in tRNA + acetyl-CoA + S-adenosyl-L-methionine + H2O = 5-(carboxymethyl)uridine(34) in tRNA + 5'-deoxyadenosine + L-methionine + CoA + 2 H(+) [RHEA:61020]
Other members. Genes: ENSCVAG00000003985.1 (A0A3Q2CD02), ENSCVAG00000006474.1 (A0A3Q2CIK9), URM1 (A0A3Q2CVT6), CTU1 (A0A3Q2D8A8), ENSCVAG00000018220.1 (A0A3Q2D9B7), ENSCVAG00000018845.1 (A0A3Q2EDN4), CTU2 (A0A3Q2EIZ9), ENSCVAG00000019394.1 (A0A3Q2G2N7)
